TRIUR3_27104 targets
Triticum urartu, PlantRegMap

Method: promoter scan with the factor's binding motif, no further support

Genes with the motif in their promoter (263):
EPlTURG00000000207 EPlTURG00000000387 EPlTURG00000000548 EPlTURG00000000873 EPlTURG00000000893 EPlTURG00000001274 EPlTURG00000001299 EPlTURG00000001327 EPlTURG00000001687 EPlTURG00000001689 EPlTURG00000001729 EPlTURG00000001735 EPlTURG00000001741 EPlTURG00000001837 EPlTURG00000001942 EPlTURG00000001957 EPlTURG00000002151 EPlTURG00000002233 EPlTURG00000002249 EPlTURG00000002354 EPlTURG00000010050 TRIUR3_00069 TRIUR3_00209 TRIUR3_00333 TRIUR3_00334
TRIUR3_00413 TRIUR3_00461 TRIUR3_00478 TRIUR3_00510 TRIUR3_00597 TRIUR3_01116 TRIUR3_01287 TRIUR3_01430 TRIUR3_01887 TRIUR3_01946 TRIUR3_01975 TRIUR3_02082 TRIUR3_02160 TRIUR3_02164 TRIUR3_02194 TRIUR3_02237 TRIUR3_02492 TRIUR3_02747 TRIUR3_02807 TRIUR3_03290 TRIUR3_03324 TRIUR3_03416 TRIUR3_03500 TRIUR3_03501 TRIUR3_03515
TRIUR3_03971 TRIUR3_04314 TRIUR3_04416 TRIUR3_04689 TRIUR3_04957 TRIUR3_05693 TRIUR3_05853 TRIUR3_05864 TRIUR3_05898 TRIUR3_05913 TRIUR3_06135 TRIUR3_06208 TRIUR3_06234 TRIUR3_06249 TRIUR3_06303 TRIUR3_06411 TRIUR3_06420 TRIUR3_06537 TRIUR3_06597 TRIUR3_06644 TRIUR3_06815 TRIUR3_06819 TRIUR3_06885 TRIUR3_06956 TRIUR3_07151
TRIUR3_07174 TRIUR3_07175 TRIUR3_07253 TRIUR3_07505 TRIUR3_07595 TRIUR3_08097 TRIUR3_08362 TRIUR3_08382 TRIUR3_08567 TRIUR3_08673 TRIUR3_08779 TRIUR3_08834 TRIUR3_08953 TRIUR3_09077 TRIUR3_09277 TRIUR3_09358 TRIUR3_09462 TRIUR3_09633 TRIUR3_09737 TRIUR3_09902 TRIUR3_09948 TRIUR3_09963 TRIUR3_10089 TRIUR3_10177 TRIUR3_10321
TRIUR3_10636 TRIUR3_10902 TRIUR3_11026 TRIUR3_11112 TRIUR3_11376 TRIUR3_11706 TRIUR3_11775 TRIUR3_11794 TRIUR3_11795 TRIUR3_11907 TRIUR3_12209 TRIUR3_12334 TRIUR3_12434 TRIUR3_12445 TRIUR3_12669 TRIUR3_12721 TRIUR3_12899 TRIUR3_13038 TRIUR3_13452 TRIUR3_13719 TRIUR3_13748 TRIUR3_13905 TRIUR3_13933 TRIUR3_14271 TRIUR3_14329
TRIUR3_14853 TRIUR3_14990 TRIUR3_15134 TRIUR3_15230 TRIUR3_15245 TRIUR3_15316 TRIUR3_15411 TRIUR3_15493 TRIUR3_15950 TRIUR3_15986 TRIUR3_16211 TRIUR3_16317 TRIUR3_16386 TRIUR3_16423 TRIUR3_16436 TRIUR3_16483 TRIUR3_16522 TRIUR3_16544 TRIUR3_16649 TRIUR3_16658 TRIUR3_16986 TRIUR3_17085 TRIUR3_17148 TRIUR3_17187 TRIUR3_17203
TRIUR3_17310 TRIUR3_17416 TRIUR3_17707 TRIUR3_17993 TRIUR3_18100 TRIUR3_18281 TRIUR3_18282 TRIUR3_18518 TRIUR3_18544 TRIUR3_18588 TRIUR3_18645 TRIUR3_19120 TRIUR3_19124 TRIUR3_19166 TRIUR3_19229 TRIUR3_19409 TRIUR3_19558 TRIUR3_20063 TRIUR3_20187 TRIUR3_20195 TRIUR3_20361 TRIUR3_20502 TRIUR3_20628 TRIUR3_20773 TRIUR3_21050
TRIUR3_21149 TRIUR3_21258 TRIUR3_21497 TRIUR3_21672 TRIUR3_21724 TRIUR3_21839 TRIUR3_22242 TRIUR3_22247 TRIUR3_22610 TRIUR3_22650 TRIUR3_23069 TRIUR3_23258 TRIUR3_23320 TRIUR3_23628 TRIUR3_23633 TRIUR3_23902 TRIUR3_23957 TRIUR3_23965 TRIUR3_24251 TRIUR3_24299 TRIUR3_24600 TRIUR3_25082 TRIUR3_25151 TRIUR3_25281 TRIUR3_25377
TRIUR3_25446 TRIUR3_25498 TRIUR3_25696 TRIUR3_26341 TRIUR3_26965 TRIUR3_27002 TRIUR3_27083 TRIUR3_27168 TRIUR3_27329 TRIUR3_27348 TRIUR3_27351 TRIUR3_27559 TRIUR3_27720 TRIUR3_27871 TRIUR3_27875 TRIUR3_28044 TRIUR3_28122 TRIUR3_28253 TRIUR3_28446 TRIUR3_28901 TRIUR3_29169 TRIUR3_29344 TRIUR3_29446 TRIUR3_29573 TRIUR3_29854
TRIUR3_29998 TRIUR3_30290 TRIUR3_30314 TRIUR3_30616 TRIUR3_30719 TRIUR3_31427 TRIUR3_31562 TRIUR3_31760 TRIUR3_31883 TRIUR3_32213 TRIUR3_32298 TRIUR3_32394 TRIUR3_32414 TRIUR3_32586 TRIUR3_32729 TRIUR3_32941 TRIUR3_33152 TRIUR3_33314 TRIUR3_33462 TRIUR3_33563 TRIUR3_33610 TRIUR3_33666 TRIUR3_33753 TRIUR3_33832 TRIUR3_33905
TRIUR3_34050 TRIUR3_34185 TRIUR3_34200 TRIUR3_34263 TRIUR3_34371 TRIUR3_34528 TRIUR3_34605 TRIUR3_34684 TRIUR3_34715 TRIUR3_34801 TRIUR3_35080 TRIUR3_35094 TRIUR3_35242
